Organism: Maribacter cobaltidurans B1, genome GCF_002269385.1 (Bacteroidota); 2 of 4 orthologous groups of one pathway present.

- FhaC, Two-partner (type Vb) secretion system  protein, HlyB/FhaC/ShlB/HecB family (COG2831): CJ263_RS10355 (WP_094997197.1, 1236 aa)
- TamB, Autotransporter translocation and assembly protein TamB (COG2911): CJ263_RS00700 (WP_233726875.1, 1469 aa), CJ263_RS03925 (WP_094996069.1, 911 aa), CJ263_RS05075 (WP_094996260.1, 1660 aa)
Not found in this genome: Hia (COG5295), EstA (COG5571)

Pathway or system: Type V secretion system.
